Pyruvate metabolism - Pseudomonas vesperimontis
KEGG pathway pvq00620
Organism: Pseudomonas vesperimontis (Prokaryotes > Bacteria > other Gammaproteobacteria > Pseudomonas)
The steps and any description are KEGG's general ones. This genome's genes are matched to them by orthology.
Only part of this genome's gene assignments is listed here.
Class: Metabolism > Carbohydrate metabolism

Reactions
- Pyruvate + Thiamin diphosphate => 2-(alpha-Hydroxyethyl)thiamine diphosphate. Pyruvate + Thiamin diphosphate <=> 2-(alpha-Hydroxyethyl)thiamine diphosphate + CO2 (R00014, EC 1.2.4.1). Catalysed by pyruvate dehydrogenase E1 component: aceE (WOB24_15935).
- 2-(alpha-Hydroxyethyl)thiamine diphosphate + Enzyme N6-(lipoyl)lysine <=> [Dihydrolipoyllysine-residue acetyltransferase] S-acetyldihydrolipoyllysine + Thiamin diphosphate (R03270, EC 1.2.4.1). Catalysed by pyruvate dehydrogenase E1 component: aceE.
- Enzyme N6-(dihydrolipoyl)lysine <=> Enzyme N6-(lipoyl)lysine. Enzyme N6-(dihydrolipoyl)lysine + NAD+ <=> Enzyme N6-(lipoyl)lysine + NADH + H+ (R07618, EC 1.8.1.4). Catalysed by dihydrolipoyl dehydrogenase: lpdA (WOB24_08360).
- Phosphoenolpyruvate => Oxaloacetate. Orthophosphate + Oxaloacetate <=> H2O + Phosphoenolpyruvate + CO2 (R00345, EC 4.1.1.31). Catalysed by phosphoenolpyruvate carboxylase: ppc (WOB24_13190).
- Acetyl-CoA <=> Acetyl phosphate. Acetyl-CoA + Orthophosphate <=> CoA + Acetyl phosphate (R00230, EC 2.3.1.8). Catalysed by phosphate acetyltransferase: pta (WOB24_14060).
- Phosphoenolpyruvate => Pyruvate. ATP + Pyruvate <=> ADP + Phosphoenolpyruvate (R00200, EC 2.7.1.40). Catalysed by pyruvate kinase: pyk (WOB24_04425).
- Acetate <=> Acetyl adenylate. ATP + Acetate <=> Diphosphate + Acetyl adenylate (R00316, EC 6.2.1.1). Catalysed by acetyl-CoA synthetase: acs (WOB24_08250).
- Acetyl adenylate <=> Acetyl-CoA. Acetyl adenylate + CoA <=> AMP + Acetyl-CoA (R00236, EC 6.2.1.1). Catalysed by acetyl-CoA synthetase: acs.
- Acetyl-CoA => (S)-Malate. (S)-Malate + CoA <=> Acetyl-CoA + H2O + Glyoxylate (R00472, EC 2.3.3.9). Catalysed by malate synthase: WOB24_01970.
- Acetyl-CoA => Malonyl-CoA. ATP + Acetyl-CoA + HCO3- <=> ADP + Orthophosphate + Malonyl-CoA (R00742, EC 6.4.1.2). Catalysed by acetyl-CoA carboxylase, biotin carboxylase subunit: accC (WOB24_15355); acetyl-CoA carboxylase carboxyl transferase subunit beta: accD (WOB24_06630).
- Phosphoenolpyruvate => Pyruvate. Nucleoside triphosphate + Pyruvate <=> NDP + Phosphoenolpyruvate (R02320, EC 2.7.1.40). Catalysed by pyruvate kinase: pyk.
